Protein homeostasis > ubiquitin-proteasome system > ubiquitin-fold protein conjugation > ubiquitin conjugation (ubiquitylation) > ubiquitin-ligase E3 activities > RBR-type E3 ligase activities > E3 ubiquitin ligase (RBR-Ariadne)
Trifolium pratense, MapMan bin assignment (PLAZA 5.0)

Identifier: 19.2.2.1.4.4.1
Parent bin: Protein homeostasis > ubiquitin-proteasome system > ubiquitin-fold protein conjugation > ubiquitin conjugation (ubiquitylation) > ubiquitin-ligase E3 activities > RBR-type E3 ligase activities

Genes assigned to this bin (7):
- TPR.G12421
- TPR.G841
- TPR.G32338
- TPR.G18853
- TPR.G34251
- TPR.G12359
- TPR.G28048
